Cornified envelope formation - Streptomyces koelreuteriae
KEGG pathway skg04382
Organism: Streptomyces koelreuteriae (Prokaryotes > Bacteria > Actinomycetota > Streptomyces)
Derived from the reference map by orthology, which does not show that the pathway is active here.
Class: Organismal Systems > Development and regeneration

Genes
KJK29_17575: hypothetical protein [K01481; EC 3.5.3.15]
hutH (KJK29_12720): histidine ammonia-lyase [K01745; EC 4.3.1.3]
KJK29_36050: aromatic amino acid lyase [K01745; EC 4.3.1.3]
